Pathway: Biotin metabolism - Microbacterium sp. No. 7
KEGG pathway mio00780
Organism: Microbacterium sp. No. 7 (Prokaryotes > Bacteria > Actinomycetota > Microbacterium)
Projected from a reference pathway through KEGG orthologs, so not all of it need apply to this organism.
Class: Metabolism > Metabolism of cofactors and vitamins

[Reactions]
  Malonyl-[acp] methyl ester => 3-Ketoglutaryl-[acp] methyl ester. Malonyl-[acp] methyl ester + Malonyl-[acyl-carrier protein] <=> 3-Ketoglutaryl-[acp] methyl ester + CO2 + Acyl-carrier protein (R10115, EC 2.3.1.179). Catalysed by 3-oxoacyl-[acyl-carrier-protein] synthase II: AOA12_01475, AOA12_11405, AOA12_18890.
  3-Ketoglutaryl-[acp] methyl ester => 3-Hydroxyglutaryl-[acp] methyl ester. 3-Ketoglutaryl-[acp] methyl ester + NADPH + H+ <=> 3-Hydroxyglutaryl-[acp] methyl ester + NADP+ (R10116, EC 1.1.1.100). Catalysed by 3-oxoacyl-[acyl-carrier protein] reductase: AOA12_04725, AOA12_12680, AOA12_20295.
  Glutaryl-[acp] methyl ester => 3-Ketopimeloyl-[acp] methyl ester. Glutaryl-[acp] methyl ester + Malonyl-[acyl-carrier protein] <=> 3-Ketopimeloyl-[acp] methyl ester + CO2 + Acyl-carrier protein (R10119, EC 2.3.1.179). Catalysed by 3-oxoacyl-[acyl-carrier-protein] synthase II: AOA12_01475, AOA12_11405, AOA12_18890.
  3-Ketopimeloyl-[acp] methyl ester => 3-Hydroxypimeloyl-[acp] methyl ester. 3-Ketopimeloyl-[acp] methyl ester + NADPH + H+ <=> 3-Hydroxypimeloyl-[acp] methyl ester + NADP+ (R10120, EC 1.1.1.100). Catalysed by 3-oxoacyl-[acyl-carrier protein] reductase: AOA12_04725, AOA12_12680, AOA12_20295.
  Biotin => Biotinyl-5'-AMP. ATP + Biotin <=> Diphosphate + Biotinyl-5'-AMP (R01074, EC 6.3.4.15). Catalysed by BirA family transcriptional regulator, biotin operon repressor / biotin---[acetyl-CoA-carboxylase] ligase: AOA12_05395.
  Biotinyl-5'-AMP => Holo-[carboxylase]. Biotinyl-5'-AMP + Apo-[carboxylase] <=> AMP + Holo-[carboxylase] (R05145, EC 6.3.4.15). Catalysed by BirA family transcriptional regulator, biotin operon repressor / biotin---[acetyl-CoA-carboxylase] ligase: AOA12_05395.
